Pathway: Sulfur metabolism - Helicobacter pullorum
KEGG pathway hpul00920
Organism: Helicobacter pullorum (Prokaryotes > Bacteria > Campylobacterota > Helicobacter)
Derived from the reference map by orthology, which does not show that the pathway is active here.
Only part of this genome's gene assignments is listed here.
Class: Metabolism > Energy metabolism

## Cysteine biosynthesis, serine => cysteine (module M00021, complete in this genome)
Step 1: L-Serine => O-Acetyl-L-serine. L-Serine + Acetyl-CoA <=> O-Acetyl-L-serine + CoA (R00586, EC 2.3.1.30). Catalysed by serine O-acetyltransferase: cysE_1 (NCTC13154_00191), cysE_2 (NCTC13154_00195).
Step 2: O-Acetyl-L-serine + Hydrogen sulfide => L-Cysteine. O-Acetyl-L-serine + Hydrogen sulfide <=> L-Cysteine + Acetate (R00897, EC 2.5.1.47). Catalysed by cysteine synthase: cysK_2 (NCTC13154_00830).

## Further reactions
Thiosulfate <=> Hydrogen sulfide + Sulfite. Thiosulfate + Menaquinol <=> Sulfite + Hydrogen sulfide + Menaquinone (R10149, EC 1.8.5.5). Catalysed by thiosulfate reductase / polysulfide reductase chain A: psrA (NCTC13154_00091).
L-Homoserine => O-Succinyl-L-homoserine. Succinyl-CoA + L-Homoserine <=> CoA + O-Succinyl-L-homoserine (R01777, EC 2.3.1.46). Catalysed by homoserine O-succinyltransferase/O-acetyltransferase: metA (NCTC13154_01392).

## Modules complete in this genome
Cysteine biosynthesis, serine => cysteine (M00021)
